Organism: Mus musculus (translated from human by orthology)

Regulation collected from pathway and interaction resources:
- Ar (Androgen receptor) regulates transcription of [this gene product] [HTRIdb; PMID 20610535]
- Foxp3 (Forkhead box protein P3) regulates transcription of [this gene product] [HTRIdb; PMID 20554955]
- Tp73 (Tumor protein p73) regulates transcription of [this gene product] [HTRIdb; PMID 21245298]
- Binding partners, no direction known: Atf7ip [HPRD, SPIKE; PMID 15231748]

Target: Susd1
Identifier: E9Q3H4